One subsystem of AGORA2 Brevibacterium massiliense 5401308, a genome-scale metabolic model of Brevibacterium massiliense 5401308, version 2.01: 4 reactions and 5 genes.

reaction | equation | compartment | EC | gene rule | PMID
Glycoaldehyde:CO2 ligase | CO2 + glycolaldehyde -> H+ + 3-hydroxypyruvate | cytosol | 4.1.1.40 | g.25151.CDS.1671 | -
glu-L[c]:ferredoxin oxidoreductase (transaminating) | Oxidized ferredoxin + 2 L-glutamate <-> 2-Oxoglutarate + Reduced ferredoxin + L-glutamine | cytosol | 1.4.7.1 | 1176165.3.1738_5.peg | -
Glyoxylate synthase, reversible | CoA + H+ + L-malate <-> Acetyl-CoA + glyoxylate + H2O | cytosol | 2.3.3.9 | 1176165.3.885_44.peg | -
Glyoxylate Oxidase | glyoxylate + H2O + NAD+ -> 2 H+ + NADH + oxalate(2-) | cytosol | - | g.25151.CDS.1975 or g.25151.CDS.804 | -

Subsystem: Glyoxylate and dicarboxylate metabolism